MapMan bin: Secondary metabolism > terpenoids > isoprenyl diphosphate biosynthesis > geranyl diphosphate synthase complex > regulatory subunit SSU/IDS12
Species: Lotus japonicus
Database: MapMan bin assignment (MapMan store resource 543)
Identifier: 9.1.3.1.2
Parent bin: Secondary metabolism > terpenoids > isoprenyl diphosphate biosynthesis > geranyl diphosphate synthase complex

Genes assigned to this bin (1):
- lotjagi4g1v0357300
